Pathway: Arginine biosynthesis - Kocuria palustris
KEGG pathway kpl00220
Organism: Kocuria palustris (Prokaryotes > Bacteria > Actinomycetota > Kocuria)
Genes are placed on KEGG's reference pathway by orthology. The organism may not use every step.
Class: Metabolism > Amino acid metabolism

Ornithine biosynthesis, glutamate => ornithine (module M00028, complete in this genome):
1. L-Glutamate => N-Acetyl-L-glutamate. Acetyl-CoA + L-Glutamate <=> CoA + N-Acetyl-L-glutamate (R00259, EC 2.3.1.1). Catalysed by amino-acid N-acetyltransferase: KPaMU14_01610; glutamate N-acetyltransferase / amino-acid N-acetyltransferase: KPaMU14_07865.
2. N-Acetyl-L-glutamate => N-Acetyl-L-glutamate 5-phosphate. ATP + N-Acetyl-L-glutamate <=> ADP + N-Acetyl-L-glutamate 5-phosphate (R02649, EC 2.7.2.8). Catalysed by acetylglutamate kinase: KPaMU14_07860.
3. N-Acetyl-L-glutamate 5-phosphate => N-Acetyl-L-glutamate 5-semialdehyde. N-Acetyl-L-glutamate 5-semialdehyde + Orthophosphate + NADP+ <=> N-Acetyl-L-glutamate 5-phosphate + NADPH + H+ (R03443, EC 1.2.1.38). Catalysed by N-acetyl-gamma-glutamyl-phosphate reductase: KPaMU14_07870.
4. N-Acetyl-L-glutamate 5-semialdehyde => N-Acetylornithine. N-Acetylornithine + 2-Oxoglutarate <=> N-Acetyl-L-glutamate 5-semialdehyde + L-Glutamate (R02283, EC 2.6.1.11). Catalysed by acetylornithine/N-succinyldiaminopimelate aminotransferase: argD (KPaMU14_07855).
5. N-Acetylornithine <=> L-Ornithine. N-Acetylornithine + L-Glutamate <=> L-Ornithine + N-Acetyl-L-glutamate (R02282, EC 2.3.1.35). Catalysed by glutamate N-acetyltransferase / amino-acid N-acetyltransferase: KPaMU14_07865.

Arginine biosynthesis, ornithine => arginine (module M00844, complete in this genome):
1. Carbamoyl phosphate + L-Ornithine => L-Citrulline. Carbamoyl phosphate + L-Ornithine <=> Orthophosphate + L-Citrulline (R01398, EC 2.1.3.3). Catalysed by ornithine carbamoyltransferase: KPaMU14_07850.
2. L-Citrulline + L-Aspartate => N-(L-Arginino)succinate. ATP + L-Citrulline + L-Aspartate <=> AMP + Diphosphate + N-(L-Arginino)succinate (R01954, EC 6.3.4.5). Catalysed by argininosuccinate synthase: KPaMU14_07830.
3. N-(L-Arginino)succinate => L-Arginine + Fumarate. N-(L-Arginino)succinate <=> Fumarate + L-Arginine (R01086, EC 4.3.2.1). Catalysed by argininosuccinate lyase: KPaMU14_07825.

Ornithine-ammonia cycle (module M00978, partly present):
1. Ammonia => L-Glutamine. ATP + L-Glutamate + Ammonia <=> ADP + Orthophosphate + L-Glutamine (R00253, EC 6.3.1.2). Catalysed by glutamine synthetase: KPaMU14_07140, KPaMU14_07150, KPaMU14_12385.
2. L-Glutamine => Carbamoyl phosphate. 2 ATP + L-Glutamine + HCO3- + H2O <=> 2 ADP + Orthophosphate + L-Glutamate + Carbamoyl phosphate (R00575, EC 6.3.5.5). Catalysed by carbamoyl-phosphate synthase large subunit: carB (KPaMU14_05710); carbamoyl-phosphate synthase small subunit: KPaMU14_05705.
3. Carbamoyl phosphate => L-Citrulline. Reaction R01398 (KPaMU14_07850), as in step 1 of module M00844.
4. L-Citrulline => N-(L-Arginino)succinate. Reaction R01954 (KPaMU14_07830), as in step 2 of module M00844.
5. N-(L-Arginino)succinate => L-Arginine. Reaction R01086 (KPaMU14_07825), as in step 3 of module M00844.
6. L-Arginine => CO2 + Ammonia. Reaction R13308. No gene is listed for this step.

Further reactions:
* L-Glutamate <=> Ammonia. L-Glutamate + NAD+ + H2O <=> 2-Oxoglutarate + Ammonia + NADH + H+ (R00243, EC 1.4.1.2). Catalysed by glutamate dehydrogenase: KPaMU14_01130.
* L-Glutamate <=> Ammonia. L-Glutamate + NADP+ + H2O <=> 2-Oxoglutarate + Ammonia + NADPH + H+ (R00248, EC 1.4.1.4). Catalysed by glutamate dehydrogenase (NADP+): KPaMU14_10380.
* L-Glutamine => Ammonia. L-Glutamine + H2O <=> L-Glutamate + Ammonia (R00256, EC 3.5.1.2, 6.3.5.5). Catalysed by carbamoyl-phosphate synthase large subunit: carB; carbamoyl-phosphate synthase small subunit: KPaMU14_05705; phosphoribosylformylglycinamidine synthase subunit PurQ / glutaminase: KPaMU14_11310.
* Urea => Ammonia + HCO3-. Urea + 2 H2O <=> HCO3- + 2 Ammonia (R13420, EC 3.5.1.5). Catalysed by urease subunit alpha: ureC (KPaMU14_05060); urease subunit beta: KPaMU14_05055; urease subunit gamma: KPaMU14_05050.
* 2-Oxoglutarate => L-Glutamate. L-Alanine + 2-Oxoglutarate <=> Pyruvate + L-Glutamate (R00258, EC 2.6.1.2). Catalysed by alanine-synthesizing transaminase: KPaMU14_02770.
* 2-Oxoglutarate => L-Glutamate. L-Aspartate + 2-Oxoglutarate <=> Oxaloacetate + L-Glutamate (R00355, EC 2.6.1.1). Catalysed by aspartate aminotransferase: KPaMU14_10050.

Modules complete in this genome:
* Ornithine biosynthesis, glutamate => ornithine (M00028)
* Arginine biosynthesis, ornithine => arginine (M00844)
